Carbon fixation pathways in prokaryotes - Streptomyces reticuli
KEGG pathway srw00720
Organism: Streptomyces reticuli (Prokaryotes > Bacteria > Actinomycetota > Streptomyces)
Genes are placed on KEGG's reference pathway by orthology. The organism may not use every step.
Class: Metabolism > Energy metabolism

Carbon fixation is an important pathway for autotrophs living in various environments. Plants and cyanobacteria fix CO2 as organic compounds using solar energy mainly by the reductive pentose phosphate cycle (also called Calvin cycle, Calvin-Benson cycle, or Calvin-Benson-Bassham cycle). There are, at least, five additional carbon fixation pathways known to exist in autotrophic bacteria and archaea, which differ in reducing compounds, energy source, and oxygen sensitivity of enzymes. (i) The reductive citric acid cycle (Arnon-Buchanan cycle) is found in microaerophiles and anaerobes, such as green sulfur bacteria. In one complete turn of this cycle, four molecules of CO2 are fixed by the enzymes that are sensitive to oxygen, resulting in the production of one molecule of oxaloacetate, which is itself an intermediate of the cycle. (ii) The reductive acetyl-CoA pathway (Wood-Ljungdahl pathway) is found in strictly anaerobic bacteria and archaea (Proteobacteria, Planctomycetes, Spirochaetes, and Euryarchaeota), some of which are methane-forming. A bifunctional enzyme, carbon monoxide dehydrogenase/acetyl-CoA synthase, catalyzes the reactions from CO2 to CO and from CO2 to a methyl group, and then to generate acetyl-CoA. (iii) The 3-hydroxypropionate bicycle is found in some green non-sulphur bacteria of the family Chloroflexaceae. In one complete turn of this bicycle, three molecules of bicarbonate are converted into one molecule of pyruvate. In addition, this bicycle provides the secondary benefit of useful intermediates for biosynthesis: acetyl-CoA, glyoxylate, and succinyl-CoA. (iv) The hydroxypropionate-hydroxybutyrate cycle is found in aerobic Crenarchaeota, Acidianus, Metallosphaera, and Sulfolobales. Some of the intermediates and the carboxylation reactions are the same as in the 3-hydroxypropionate bicycle. One complete turn of this cycle generates two molecules of acetyl-CoA, one of which is reutilized in the the cycle and the other is removed for cell material biosynthesis. (v) The dicarboxylate-hydroxybutyrate cycle was named after its intermediates: succinate (a kind of dicarboxylate) and hydroxybutyrate. This cycle has been found only in Ignicoccus hospitals, a strictly anaerobic hyperthermophilic archaea. Recent genome study suggests that this cycle may exist in Desulfurococcales (to which Ignicoccus belongs) and Thermoproteales (a taxon close to the origin of archaea). The first half of the cycle, from acetyl-CoA to succinate-CoA, corresponds to the reductive citric acid cycle and the latter half of the cycle, from succinate-CoA to two molecules of acetyl-CoA, corresponds to the hydroxypropionate-hydroxybutyrate cycle.

## Phosphate acetyltransferase-acetate kinase pathway, acetyl-CoA => acetate (module M00579, complete in this genome)
1. Acetyl-CoA <=> Acetyl phosphate. Acetyl-CoA + Orthophosphate <=> CoA + Acetyl phosphate (R00230, EC 2.3.1.8). Catalysed by phosphate acetyltransferase: pta (TUE45_05898).
2. Acetyl phosphate <=> Acetate. ATP + Acetate <=> ADP + Acetyl phosphate (R00315, EC 2.7.2.1). Catalysed by acetate kinase: ackA (TUE45_05897).

## Reductive citrate cycle (Arnon-Buchanan cycle) (module M00173, partly present)
1. Acetyl-CoA => Pyruvate. 2 Reduced ferredoxin + Acetyl-CoA + CO2 + 2 H+ <=> 2 Oxidized ferredoxin + Pyruvate + CoA (R01196, EC 1.2.7.11). Catalysed by 2-oxoglutarate/2-oxoacid ferredoxin oxidoreductase subunit alpha: korA (TUE45_05150); 2-oxoglutarate/2-oxoacid ferredoxin oxidoreductase subunit beta: korB (TUE45_05149).
2. Pyruvate => Phosphoenolpyruvate. ATP + Pyruvate + Orthophosphate <=> AMP + Phosphoenolpyruvate + Diphosphate (R00206, EC 2.7.9.1). Catalysed by pyruvate, orthophosphate dikinase: ppdK (TUE45_03086), ppdK (TUE45_pSRc_0028).
3. Phosphoenolpyruvate => Oxaloacetate. Orthophosphate + Oxaloacetate <=> H2O + Phosphoenolpyruvate + CO2 (R00345, EC 4.1.1.31). Catalysed by phosphoenolpyruvate carboxylase: ppc (TUE45_04527).
- Alternative to steps 2-3: Pyruvate => Oxaloacetate. ATP + Pyruvate + HCO3- <=> ADP + Orthophosphate + Oxaloacetate (R00344, EC 6.4.1.1). Catalysed by pyruvate carboxylase: cfiB (TUE45_00485).
4. Oxaloacetate => (S)-Malate. (S)-Malate + NAD+ <=> Oxaloacetate + NADH + H+ (R00342, EC 1.1.1.37). Catalysed by malate dehydrogenase: mdh (TUE45_05340).
5. (S)-Malate <=> Fumarate. (S)-Malate <=> Fumarate + H2O (R01082, EC 4.2.1.2). Catalysed by fumarate hydratase, class I: fumB (TUE45_05564); fumarate hydratase, class II: fumC (TUE45_05562).
6. Fumarate <=> Succinate. Quinone + Succinate <=> Hydroquinone + Fumarate (R02164, EC 1.3.5.1). Catalysed by succinate dehydrogenase flavoprotein subunit: frdA (TUE45_00179), sdhA_1 (TUE45_05398), sdhA_2 (TUE45_05594); succinate dehydrogenase iron-sulfur subunit: frdB (TUE45_00180), sdhB_1 (TUE45_05397), sdhB_2 (TUE45_05593); succinate dehydrogenase cytochrome b subunit: TUE45_00178, TUE45_05400; succinate dehydrogenase membrane anchor subunit: TUE45_05399.
7. Succinate => Succinyl-CoA. ATP + Succinate + CoA <=> ADP + Orthophosphate + Succinyl-CoA (R00405, EC 6.2.1.5). Catalysed by succinyl-CoA synthetase alpha subunit: sucD (TUE45_05326); succinyl-CoA synthetase beta subunit: sucC (TUE45_05325).
8. Succinyl-CoA => 2-Oxoglutarate. 2 Reduced ferredoxin + Succinyl-CoA + CO2 + 2 H+ <=> 2 Oxidized ferredoxin + 2-Oxoglutarate + CoA (R01197, EC 1.2.7.11, 1.2.7.3). Catalysed by 2-oxoglutarate/2-oxoacid ferredoxin oxidoreductase subunit alpha: korA; 2-oxoglutarate/2-oxoacid ferredoxin oxidoreductase subunit beta: korB.
9. 2-Oxoglutarate => Isocitrate. Isocitrate + NADP+ <=> 2-Oxoglutarate + CO2 + NADPH + H+ (R00267, EC 1.1.1.42). Catalysed by isocitrate dehydrogenase: icd (TUE45_00042).
10. Isocitrate => cis-Aconitate. Isocitrate <=> cis-Aconitate + H2O (R01900, EC 4.2.1.3). Catalysed by aconitate hydratase A / 2-methylisocitrate dehydratase: acnA (TUE45_06610).
11. cis-Aconitate => Citrate. Citrate <=> cis-Aconitate + H2O (R01325, EC 4.2.1.3). Catalysed by aconitate hydratase A / 2-methylisocitrate dehydratase: acnA.
12. Citrate => (3S)-Citryl-CoA. Reaction R01322. No gene is listed for this step.
13. (3S)-Citryl-CoA => Oxaloacetate + Acetyl-CoA. Reaction R00354. No gene is listed for this step.

## Further reactions
- (S)-Methylmalonyl-CoA => (R)-Methylmalonyl-CoA. (R)-Methylmalonyl-CoA <=> (S)-Methylmalonyl-CoA (R02765, EC 5.1.99.1). Catalysed by methylmalonyl-CoA/ethylmalonyl-CoA epimerase: TUE45_05875.
- (R)-Methylmalonyl-CoA <=> Succinyl-CoA (R00833, EC 5.4.99.2). Catalysed by methylmalonyl-CoA mutase: mutB_1 (TUE45_06441), mutA (TUE45_06442); methylmalonyl-CoA mutase, N-terminal domain: scpA_3 (TUE45_05412).
- Acetoacetyl-CoA => Acetyl-CoA. 2 Acetyl-CoA <=> CoA + Acetoacetyl-CoA (R00238, EC 2.3.1.9). Catalysed by acetyl-CoA C-acetyltransferase: TUE45_00988, thlA (TUE45_04579), fadI_2 (TUE45_05090), TUE45_05876, fadA_3 (TUE45_07273).
- 10-Formyltetrahydrofolate => 5,10-Methenyltetrahydrofolate. 5,10-Methenyltetrahydrofolate + H2O <=> 10-Formyltetrahydrofolate + H+ (R01655, EC 3.5.4.9). Catalysed by methylenetetrahydrofolate dehydrogenase (NADP+) / methenyltetrahydrofolate cyclohydrolase: folD_1 (TUE45_00392), folD_2 (TUE45_05335).
- 5,10-Methenyltetrahydrofolate => 5,10-Methylenetetrahydrofolate. 5,10-Methylenetetrahydrofolate + NADP+ <=> 5,10-Methenyltetrahydrofolate + NADPH (R01220, EC 1.5.1.5). Catalysed by methylenetetrahydrofolate dehydrogenase (NADP+) / methenyltetrahydrofolate cyclohydrolase: folD_1, folD_2.
- 5,10-Methylenetetrahydrofolate => 5-Methyltetrahydrofolate. 5-Methyltetrahydrofolate + NAD+ <=> 5,10-Methylenetetrahydrofolate + NADH + H+ (R07168, EC 1.5.1.54). Catalysed by methylenetetrahydrofolate reductase (NADH): metF (TUE45_02634), TUE45_07061.
- Acetate => Acetyl-CoA. ATP + Acetate + CoA <=> AMP + Diphosphate + Acetyl-CoA (R00235, EC 6.2.1.1). Catalysed by acetyl-CoA synthetase: acsA_2 (TUE45_04834), acsA_3 (TUE45_06819), acsA (TUE45_pSRc_0051).

## Modules complete in this genome
- Phosphate acetyltransferase-acetate kinase pathway, acetyl-CoA => acetate (M00579)
